MapMan bin: 29 > 5 > 3 > 2 > 2
Species: Solanum tuberosum
Database: MapMan bin assignment (Mercator4 v7, UniTato)
Identifier: 29.5.3.2.2
Parent bin: Plant organogenesis > flower formation > floral transition regulation > FRI-C transcription effector complex

Genes assigned to this bin (2):
- Soltu.DM.02G003670
- Soltu.DM.02G021440
